Metabolic network rhea_LACPL of Lactiplantibacillus plantarum (strain ATCC BAA-793 / NCIMB 8826 / WCFS1) (Lactobacillus plantarum): one group of reactions.

- H(+) (translocated) [generic compartment 1] + K(+) [generic compartment 1] <=> H(+) (translocated) [generic compartment 2] + K(+) [generic compartment 2]. Genes: kup1 or kup2
- fluoride [generic compartment 1] <=> fluoride [generic compartment 2]. Genes: crcB1 or crcB2

Group: transport reactions
